Anaplerotic Reactions in Raineyella antarctica LZ 22
Subsystem of EMBL GEMs Raineyella antarctica LZ 22, a genome-scale metabolic model of Raineyella antarctica LZ 22. It holds 6 reactions and 7 genes.
The model file names no subsystems; reactions are grouped by the subsystem or pathway that their identifiers have in BiGG, VMH, KEGG or MetaCyc, so a group may be only a fragment of its pathway.

reaction | equation | compartment | EC | gene rule | PMID
Isocitrate lyase | Isocitrate → Glyoxylate + Succinate | cytosol | 4.1.3.1 | WP_092612338.1 | -
Malate synthase | Acetyl-CoA + Glyoxylate + H2O → Coenzyme A + H+ + L-Malate | cytosol | 2.3.3.9 | WP_092612341.1 | -
Malic enzyme (NAD) | L-Malate + Nicotinamide adenine dinucleotide → CO2 + Nicotinamide adenine dinucleotide - reduced + Pyruvate | cytosol | 1.1.1.39 | WP_092610347.1 | -
Inorganic diphosphatase | H2O + Diphosphate → H+ + 2 Phosphate | cytosol | 3.6.1.1 | WP_092605451.1 or WP_092607035.1 or WP_092613795.1 | -
Inorganic triphosphatase | H2O + Inorganic triphosphate → H+ + Phosphate + Diphosphate | cytosol | 3.6.1.25 | WP_092605451.1 or WP_092607035.1 | -
Phosphoenolpyruvate carboxykinase | ATP + Oxaloacetate → ADP + CO2 + Phosphoenolpyruvate | cytosol | 4.1.1.49 | WP_092607574.1 | -

Genes: WP_092612338.1, WP_092612341.1, WP_092610347.1, WP_092605451.1, WP_092607035.1, WP_092613795.1, WP_092607574.1